A KEGG organism pathway
Organism: Mollisia scopiformis (Eukaryotes > Fungi > Ascomycetes > Leotiomycetes)
Projected from a reference pathway through KEGG orthologs, so not all of it need apply to this organism.

Reactions:
  cis-4-Hydroxy-D-proline => 1-Pyrroline-4-hydroxy-2-carboxylate. cis-4-Hydroxy-D-proline + Oxygen <=> 1-Pyrroline-4-hydroxy-2-carboxylate + Hydrogen peroxide (R04221, EC 1.4.3.3). Catalysed by D-amino-acid oxidase: LY89DRAFT_688126, LY89DRAFT_707731, LY89DRAFT_769781, LY89DRAFT_779260.
  D-Arginine => D-Ornithine. D-Arginine + H2O <=> D-Ornithine + Urea (R02458, EC 3.5.3.10). Catalysed by guanidinobutyrase / D-arginase: LY89DRAFT_583531, LY89DRAFT_613243, LY89DRAFT_692469.
  D-Ornithine => 5-Amino-2-oxopentanoic acid. D-Ornithine + H2O + Oxygen <=> 5-Amino-2-oxopentanoic acid + Ammonia + Hydrogen peroxide (R02457, EC 1.4.3.3). Catalysed by D-amino-acid oxidase: LY89DRAFT_688126, LY89DRAFT_707731, LY89DRAFT_769781, LY89DRAFT_779260.
  D-Arginine => 5-Guanidino-2-oxopentanoate. D-Arginine + H2O + Oxygen <=> 5-Guanidino-2-oxopentanoate + Ammonia + Hydrogen peroxide (R02923, EC 1.4.3.3). Catalysed by D-amino-acid oxidase: LY89DRAFT_688126, LY89DRAFT_707731, LY89DRAFT_769781, LY89DRAFT_779260.
  D-Serine <=> Pyruvate. D-Serine <=> Pyruvate + Ammonia (R00221, EC 4.3.1.18). Catalysed by D-serine ammonia-lyase: LY89DRAFT_605405, LY89DRAFT_645282.
  D-Proline => 1-Pyrroline-2-carboxylate. D-Proline + Oxygen <=> 1-Pyrroline-2-carboxylate + Hydrogen peroxide (R02894, EC 1.4.3.3). Catalysed by D-amino-acid oxidase: LY89DRAFT_688126, LY89DRAFT_707731, LY89DRAFT_769781, LY89DRAFT_779260.

The pathway described above: D-Amino acid metabolism - Mollisia scopiformis
KEGG pathway psco00470
Class: Metabolism > Metabolism of other amino acids
